Organism: Schrenkiella parvula
Source: MapMan bin assignment (PLAZA 5.0)

Genes assigned to this bin (5):
Sp2g15070 Sp3g15870 Sp4g22470 Sp5g28640 Sp7g06110

MapMan bin: Protein modification > phosphorylation > CMGC protein kinase superfamily > protein kinase (DYRK)
Identifier: 18.4.3.3
Parent bin: Protein modification > phosphorylation > CMGC protein kinase superfamily
